Organism: Pantoea latae. Proteins placed by automatic annotation (unreviewed entries).

Sub-pathway: (4-hydroxyphenyl)pyruvate from prephenate (NAD(+) route)
Step 1 of 1: prephenate dehydrogenase (EC 1.3.1.12); chorismate mutase (EC 5.4.99.5). Genes: tyrA (B2J69_17915, A0A1V9DD34)
  prephenate + NAD(+) = 3-(4-hydroxyphenyl)pyruvate + CO2 + NADH [RHEA:13869]
  chorismate = prephenate [RHEA:13897]

Pathway: L-tyrosine biosynthesis (amino-acid biosynthesis) in Pantoea latae.
